Pyridoxal 5'-phosphate biosynthesis in Methanomethylovorans hollandica DSM 15978

Class: Cofactor biosynthesis. Proteins placed by automatic annotation (unreviewed entries).

Member: pyridoxal 5'-phosphate synthase (glutamine hydrolyzing) (EC 4.3.3.6). Genes: pdxS (Metho_1033, L0KVV9)
  aldehydo-D-ribose 5-phosphate + D-glyceraldehyde 3-phosphate + L-glutamine = pyridoxal 5'-phosphate + L-glutamate + phosphate + 3 H2O + H(+) [RHEA:31507]
Member: pyridoxal 5'-phosphate synthase (glutamine hydrolyzing) (EC 4.3.3.6); glutaminase (EC 3.5.1.2). Genes: pdxT (Metho_1034, L0KUZ9)
  aldehydo-D-ribose 5-phosphate + D-glyceraldehyde 3-phosphate + L-glutamine = pyridoxal 5'-phosphate + L-glutamate + phosphate + 3 H2O + H(+) [RHEA:31507]
  L-glutamine + H2O = L-glutamate + NH4(+) [RHEA:15889]
